Lipoprotein biosynthesis (diacylglyceryl transfer) in Acinetobacter indicus CIP 110367

Class: Protein modification. Proteins placed by automatic annotation (unreviewed entries).

Member: phosphatidylglycerol--prolipoprotein diacylglyceryl transferase (EC 2.5.1.145). Genes: lgt (P253_02097, V2UHF8)
  L-cysteinyl-[prolipoprotein] + a 1,2-diacyl-sn-glycero-3-phospho-(1'-sn-glycerol) = an S-1,2-diacyl-sn-glyceryl-L-cysteinyl-[prolipoprotein] + sn-glycerol 1-phosphate + H(+) [RHEA:56712]
